# Aminoacyl-tRNA biosynthesis - Clostridium estertheticum
KEGG pathway ceu00970
Organism: Clostridium estertheticum (Prokaryotes > Bacteria > Clostridia > Clostridium)
Derived from the reference map by orthology, which does not show that the pathway is active here.
Class: Genetic Information Processing > Translation

## Reactions
L-Tyrosine => L-Tyrosyl-tRNA(Tyr). ATP + L-Tyrosine + tRNA(Tyr) <=> AMP + Diphosphate + L-Tyrosyl-tRNA(Tyr) (R02918, EC 6.1.1.1). Catalysed by tyrosyl-tRNA synthetase: A7L45_19675.
L-Alanine => L-Alanyl-tRNA. ATP + L-Alanine + tRNA(Ala) <=> AMP + Diphosphate + L-Alanyl-tRNA (R03038, EC 6.1.1.7). Catalysed by alanyl-tRNA synthetase: A7L45_06640, A7L45_11580.
L-Arginine => L-Arginyl-tRNA(Arg). ATP + L-Arginine + tRNA(Arg) <=> AMP + Diphosphate + L-Arginyl-tRNA(Arg) (R03646, EC 6.1.1.19). Catalysed by arginyl-tRNA synthetase: A7L45_15930.
L-Asparagine => L-Asparaginyl-tRNA(Asn). ATP + L-Asparagine + tRNA(Asn) <=> AMP + Diphosphate + L-Asparaginyl-tRNA(Asn) (R03648, EC 6.1.1.22). Catalysed by asparaginyl-tRNA synthetase: A7L45_05210, A7L45_09890.
L-Cysteine => L-Cysteinyl-tRNA(Cys). ATP + L-Cysteine + tRNA(Cys) <=> AMP + Diphosphate + L-Cysteinyl-tRNA(Cys) (R03650, EC 6.1.1.16). Catalysed by cysteinyl-tRNA synthetase: A7L45_05390.
L-Glutamine => Glutaminyl-tRNA. ATP + L-Glutamine + tRNA(Gln) <=> AMP + Diphosphate + Glutaminyl-tRNA (R03652, EC 6.1.1.18). Catalysed by glutaminyl-tRNA synthetase: A7L45_20380.
Glycine => Glycyl-tRNA(Gly). ATP + Glycine + tRNA(Gly) <=> AMP + Diphosphate + Glycyl-tRNA(Gly) (R03654, EC 6.1.1.14). Catalysed by glycyl-tRNA synthetase: A7L45_21145.
L-Histidine => L-Histidyl-tRNA(His). ATP + L-Histidine + tRNA(His) <=> AMP + Diphosphate + L-Histidyl-tRNA(His) (R03655, EC 6.1.1.21). Catalysed by histidyl-tRNA synthetase: A7L45_11625.
L-Isoleucine => L-Isoleucyl-tRNA(Ile). ATP + L-Isoleucine + tRNA(Ile) <=> AMP + Diphosphate + L-Isoleucyl-tRNA(Ile) (R03656, EC 6.1.1.5). Catalysed by isoleucyl-tRNA synthetase: A7L45_00795.
L-Leucine => L-Leucyl-tRNA. ATP + L-Leucine + tRNA(Leu) <=> AMP + Diphosphate + L-Leucyl-tRNA (R03657, EC 6.1.1.4). Catalysed by leucyl-tRNA synthetase: A7L45_19645.
L-Lysine => L-Lysyl-tRNA. ATP + L-Lysine + tRNA(Lys) <=> AMP + Diphosphate + L-Lysyl-tRNA (R03658, EC 6.1.1.6). Catalysed by lysyl-tRNA synthetase, class II: A7L45_21155.
L-Methionine => L-Methionyl-tRNA. ATP + L-Methionine + tRNA(Met) <=> AMP + Diphosphate + L-Methionyl-tRNA (R03659, EC 6.1.1.10). Catalysed by methionyl-tRNA synthetase: A7L45_00725.
L-Methionyl-tRNA + 10-Formyltetrahydrofolate <=> Tetrahydrofolate + N-Formylmethionyl-tRNA (R03940, EC 2.1.2.9). Catalysed by methionyl-tRNA formyltransferase: A7L45_08215, A7L45_13270.
L-Phenylalanine => L-Phenylalanyl-tRNA(Phe). ATP + L-Phenylalanine + tRNA(Phe) <=> AMP + Diphosphate + L-Phenylalanyl-tRNA(Phe) (R03660, EC 6.1.1.20). Catalysed by phenylalanyl-tRNA synthetase alpha chain: A7L45_17425; phenylalanyl-tRNA synthetase beta chain: A7L45_17420.
L-Proline => L-Prolyl-tRNA(Pro). ATP + L-Proline + tRNA(Pro) <=> AMP + Diphosphate + L-Prolyl-tRNA(Pro) (R03661, EC 6.1.1.15). Catalysed by prolyl-tRNA synthetase: A7L45_01335.
L-Serine => L-Seryl-tRNA(Ser). ATP + L-Serine + tRNA(Ser) <=> AMP + Diphosphate + L-Seryl-tRNA(Ser) (R03662, EC 6.1.1.11). Catalysed by seryl-tRNA synthetase: A7L45_00095.
L-Threonine => L-Threonyl-tRNA(Thr). ATP + L-Threonine + tRNA(Thr) <=> AMP + Diphosphate + L-Threonyl-tRNA(Thr) (R03663, EC 6.1.1.3). Catalysed by threonyl-tRNA synthetase: A7L45_03245, A7L45_20375.
L-Tryptophan => L-Tryptophanyl-tRNA(Trp). ATP + L-Tryptophan + tRNA(Trp) <=> AMP + Diphosphate + L-Tryptophanyl-tRNA(Trp) (R03664, EC 6.1.1.2). Catalysed by tryptophanyl-tRNA synthetase: A7L45_19725.
L-Valine => L-Valyl-tRNA(Val). ATP + L-Valine + tRNA(Val) <=> AMP + Diphosphate + L-Valyl-tRNA(Val) (R03665, EC 6.1.1.9). Catalysed by valyl-tRNA synthetase: A7L45_17600.
L-Aspartate => L-Aspartyl-tRNA(Asp). tRNA(Asp) + L-Aspartate + ATP <=> L-Aspartyl-tRNA(Asp) + Diphosphate + AMP (R05577, EC 6.1.1.12). Catalysed by aspartyl-tRNA synthetase: A7L45_11660.
L-Glutamate => L-Glutamyl-tRNA(Glu). tRNA(Glu) + L-Glutamate + ATP <=> L-Glutamyl-tRNA(Glu) + Diphosphate + AMP (R05578, EC 6.1.1.17). Catalysed by glutamyl-tRNA synthetase: A7L45_05520.
L-Serine => L-Seryl-tRNA(Sec). ATP + L-Serine + tRNA(Sec) <=> AMP + Diphosphate + L-Seryl-tRNA(Sec) (R08218, EC 6.1.1.11). Catalysed by seryl-tRNA synthetase: A7L45_00095.

## Other genes on the map
A7L45_00060: tRNA-Ala [K14218]
A7L45_00520: tRNA-Ala [K14218]
A7L45_21095: tRNA-Ala [K14218]
A7L45_21130: tRNA-Ala [K14218]
A7L45_00125: tRNA-Arg [K14219]
A7L45_00195: tRNA-Arg [K14219]
A7L45_00300: tRNA-Arg [K14219]
A7L45_19220: tRNA-Arg [K14219]
A7L45_19250: tRNA-Arg [K14219]
A7L45_19295: tRNA-Arg [K14219]
A7L45_21075: tRNA-Asn [K14220]
A7L45_21110: tRNA-Asn [K14220]
A7L45_21150: tRNA-Asn [K14220]
A7L45_17500: tRNA-Asp [K14221]
A7L45_21730: tRNA-Asp [K14221]
A7L45_21750: tRNA-Asp [K14221]
A7L45_00585: tRNA-Cys [K14222]
A7L45_17485: tRNA-Cys [K14222]
A7L45_00305: tRNA-Gln [K14223]
A7L45_12340: tRNA-Gln [K14223]
A7L45_19285: tRNA-Gln [K14223]
A7L45_00285: tRNA-Glu [K14224]
A7L45_00315: tRNA-Glu [K14224]
A7L45_12345: tRNA-Glu [K14224]
A7L45_21740: tRNA-Glu [K14224]
A7L45_21760: tRNA-Glu [K14224]
A7L45_00295: tRNA-Gly [K14225]
A7L45_17490: tRNA-Gly [K14225]
A7L45_19225: tRNA-Gly [K14225]
A7L45_19230: tRNA-Gly [K14225]
A7L45_19255: tRNA-Gly [K14225]
A7L45_19270: tRNA-Gly [K14225]
A7L45_19300: tRNA-Gly [K14225]
A7L45_21000: tRNA-Gly [K14225]
A7L45_19245: tRNA-His [K14226]
A7L45_19290: tRNA-His [K14226]
A7L45_00525: tRNA-Ile [K14227]
A7L45_21125: tRNA-Ile [K14227]
A7L45_00290: tRNA-Leu [K14228]
A7L45_15325: tRNA-Leu [K14228]
A7L45_15345: tRNA-Leu [K14228]
A7L45_19235: tRNA-Leu [K14228]
A7L45_19275: tRNA-Leu [K14228]
A7L45_21210: tRNA-Leu [K14228]
A7L45_21220: tRNA-Leu [K14228]
A7L45_21245: tRNA-Leu [K14228]
A7L45_00310: tRNA-Lys [K14229]
A7L45_00420: tRNA-Lys [K14229]
A7L45_00505: tRNA-Lys [K14229]
A7L45_06395: tRNA-Lys [K14229]
A7L45_19240: tRNA-Lys [K14229]
A7L45_19265: tRNA-Lys [K14229]
A7L45_19280: tRNA-Lys [K14229]
A7L45_00055: tRNA-Met [K14230]
A7L45_00540: tRNA-Met [K14230]
A7L45_21100: tRNA-Met [K14230]
A7L45_21200: tRNA-Met [K14230]
A7L45_21205: tRNA-Met [K14230]
A7L45_21215: tRNA-Met [K14230]
A7L45_21225: tRNA-Met [K14230]
A7L45_21230: tRNA-Met [K14230]
A7L45_21235: tRNA-Met [K14230]
A7L45_21240: tRNA-Met [K14230]
A7L45_00385: tRNA-Phe [K14231]
A7L45_00580: tRNA-Phe [K14231]
A7L45_17495: tRNA-Phe [K14231]
A7L45_19260: tRNA-Pro [K14232]
A7L45_19305: tRNA-Pro [K14232]
A7L45_21355: tRNA-Pro [K14232]
A7L45_00100: tRNA-Ser [K14233]
A7L45_00105: tRNA-Ser [K14233]
A7L45_00110: tRNA-Ser [K14233]
A7L45_00115: tRNA-Ser [K14233]
A7L45_00235: tRNA-Ser [K14233]
A7L45_05955: tRNA-Ser [K14233]
A7L45_01265: tRNA-Thr [K14234]
A7L45_01280: tRNA-Thr [K14234]
A7L45_20995: tRNA-Thr [K14234]
A7L45_21725: tRNA-Thr [K14234]
A7L45_21745: tRNA-Thr [K14234]
A7L45_21815: tRNA-Thr [K14234]
A7L45_01380: tRNA-Trp [K14235]
A7L45_01385: tRNA-Trp [K14235]
A7L45_01270: tRNA-Tyr [K14236]
A7L45_01285: tRNA-Tyr [K14236]
A7L45_01275: tRNA-Val [K14237]
A7L45_17505: tRNA-Val [K14237]
A7L45_21735: tRNA-Val [K14237]
A7L45_21755: tRNA-Val [K14237]
